Solute transport > carrier-mediated transport > MFS superfamily > nitrate transporter (NRT2)
Oryza brachyantha, MapMan bin assignment (PLAZA 5.0)

Identifier: 24.2.2.10
Parent bin: Solute transport > carrier-mediated transport > MFS superfamily

Genes assigned to this bin (2):
- OB01G37110
- OB02G10850
